Sphingolipid metabolism - Microvirga ossetica
KEGG pathway moc00600
Organism: Microvirga ossetica (Prokaryotes > Bacteria > Alphaproteobacteria > Microvirga)
Derived from the reference map by orthology, which does not show that the pathway is active here.
Class: Metabolism > Lipid metabolism

Reactions
Digalactosylceramide => Galactosylceramide. Digalactosylceramide + H2O <=> Galactosylceramide + D-Galactose (R04019, EC 3.2.1.22). Catalysed by alpha-galactosidase: BB934_41845, BB934_43310; alpha-galactosidase: BB934_43350.
Sulfatide => Galactosylceramide. Sulfatide + H2O <=> Galactosylceramide + Sulfate (R04856, EC 3.1.6.1). Catalysed by arylsulfatase: BB934_10175.
alpha-D-Galactosyl-(1->4)-beta-D-galactosyl-(1->4)-beta-D-glucosyl-(1<->1)-ceramide => Lactosylceramide. alpha-D-Galactosyl-(1->4)-beta-D-galactosyl-(1->4)-beta-D-glucosyl-(1<->1)-ceramide + H2O <=> D-Galactose + Lactosylceramide (R03618, EC 3.2.1.22). Catalysed by alpha-galactosidase: BB934_41845, BB934_43310; alpha-galactosidase: BB934_43350.
